Organism: Medicago truncatula
Source: MtruncatulaCyc table of 20230103 (computationally predicted pathway/genome database)

Reactions in order:
1. a (1→4)-β-D-xylan + n H2O => n (1->4)-β-D-xylan oligosaccharide (EC 3.2.1.8)
   enzyme: endo-1,4-β-xylanase, encoded by MtrunA17_Chr1g0151951, MtrunA17_Chr1g0207201, MtrunA17_Chr1g0207211, MtrunA17_Chr1g0207231, MtrunA17_Chr1g0207241, MtrunA17_Chr3g0135341, MtrunA17_Chr3g0145541, MtrunA17_Chr4g0037551, MtrunA17_Chr4g0068081, MtrunA17_Chr5g0421191, MtrunA17_Chr7g0223191
2. a (1->4)-β-D-xylan oligosaccharide + n H2O => n β-D-xylopyranose (EC 3.2.1.37)
   enzyme: 1,4-β-xylosidase, encoded by MtrunA17_Chr1g0194841, MtrunA17_Chr1g0207281, MtrunA17_Chr1g0209901, MtrunA17_Chr1g0209911, MtrunA17_Chr2g0278761, MtrunA17_Chr2g0294751, MtrunA17_Chr2g0324731, MtrunA17_Chr2g0324741, MtrunA17_Chr3g0115601, MtrunA17_Chr4g0050591, MtrunA17_Chr5g0411571, MtrunA17_Chr5g0423841, MtrunA17_Chr5g0425431, MtrunA17_Chr5g0425451, MtrunA17_Chr5g0425471, MtrunA17_Chr5g0425531, MtrunA17_Chr7g0255211, MtrunA17_Chr7g0269871, MtrunA17_Chr8g0344131

Genes (30): MtrunA17_Chr1g0151951, MtrunA17_Chr1g0207201, MtrunA17_Chr1g0207211, MtrunA17_Chr1g0207231, MtrunA17_Chr1g0207241, MtrunA17_Chr3g0135341, MtrunA17_Chr3g0145541, MtrunA17_Chr4g0037551, MtrunA17_Chr4g0068081, MtrunA17_Chr5g0421191, MtrunA17_Chr7g0223191, MtrunA17_Chr1g0194841, MtrunA17_Chr1g0207281, MtrunA17_Chr1g0209901, MtrunA17_Chr1g0209911, MtrunA17_Chr2g0278761, MtrunA17_Chr2g0294751, MtrunA17_Chr2g0324731, MtrunA17_Chr2g0324741, MtrunA17_Chr3g0115601, MtrunA17_Chr4g0050591, MtrunA17_Chr5g0411571, MtrunA17_Chr5g0423841, MtrunA17_Chr5g0425431, MtrunA17_Chr5g0425451, MtrunA17_Chr5g0425471, MtrunA17_Chr5g0425531, MtrunA17_Chr7g0255211, MtrunA17_Chr7g0269871, MtrunA17_Chr8g0344131

The pathway described above is: (1,4)-β-D-xylan degradation

Identifier: PWY-6717
Pathway class: Glycan Degradation; Xylan Degradation
Evidence in the reference record: computational

Summary (from the reference record of this pathway):
Xylan is found in the cell walls of plants and some green and red algae, and is the major constituent of hemicellulose. By far the more common type of xylan is a (1→4)-β-D-xylan, a linear polymer of β-D-xylopyranose residues linked by (1→4) glycosidic bonds. This polysaccharide backbone is often decorated by additional sugars, forming complex polymers such as arabinoxylan and glucuronoxylan. Arabinoxylans have been identified in wheat, rye, barley, oat, rice, sorghum, as well as in some other plants: pangola grass, bamboo shoots and rye grass. Glucuronoxylans and glucuronoarabinoxylans are located mainly in the secondary wall and function as an adhesive by forming covalent and non-covalent bonds with lignin, cellulose and other polymers essential to the integrity of the cell wall. Angiosperm (hardwood) glucuronoxylans also have a high rate of substitution (70–80%) by acetyl groups, at position 2 and/or 3 of the β-D-xylopyranosyl The degradation of cell wall is immensely important in industrial production as a supplement in animal feed, food and beverages, textiles, bleaching and production of biofuels. The main enzymes involved in xylan degradation are the xylanases. These enzymes are produced mainly by microorganisms that break down plant cell walls, but are also present in marine algae, protozoans, crustaceans, insects, snails and seeds of land plants [PMID 9118232]. The principle source of xylanases for the industry are filamentous fungi, since they secrete these enzymes into the medium and their xylanase levels are very high [PMID 15944805]. In recent years there has been a focus on xylanases from extremophiles that can withstand high temperatures and extreme pH found during industrial processes [PMID 21120468]. Due to the complex structure of xylan polymers, degradation requires a number of different types of enzymes working in tandem. These include endoxylanases (EC 3.2.1.8, endo-1,4-β-xylanase; EC 3.2.1.136, glucuronoarabinoxylan endo-1,4-β-xylanase), β-xylosidases (EC 3.2.1.156, oligosaccharide reducing-end xylanase; EC 3.2.1.37, xylan 1,4-β-xylosidase), ferulate esterases (EC 3.1.1.73), acetylxylan esterases (EC 3.1.1.72), α-glucuronidases (EC 3.2.1.139), arabinases (EC 3.2.1.99 and arabinofuranosidases (EC 3.2.1.55).
